Propanoate metabolism - Spiroplasma poulsonii
KEGG pathway spou00640
Organism: Spiroplasma poulsonii (Prokaryotes > Bacteria > Mycoplasmatota > Spiroplasma)
Derived from the reference map by orthology, which does not show that the pathway is active here.
Only part of this genome's gene assignments is listed here.
Class: Metabolism > Carbohydrate metabolism

Reactions:
Propanoyl phosphate <=> Propanoyl-CoA. Propanoyl-CoA + Orthophosphate <=> Propanoyl phosphate + CoA (R00921, EC 2.3.1.8). Catalysed by phosphate acetyltransferase: pta (MNU24_03015).
Enzyme N6-(dihydrolipoyl)lysine => Enzyme N6-(lipoyl)lysine. Enzyme N6-(dihydrolipoyl)lysine + NAD+ <=> Enzyme N6-(lipoyl)lysine + NADH + H+ (R07618, EC 1.8.1.4). Catalysed by dihydrolipoyl dehydrogenase: lpdA (MNU24_06760).
Propanoate <=> Propanoyl phosphate. ATP + Propanoate <=> ADP + Propanoyl phosphate (R01353, EC 2.7.2.1). Catalysed by acetate kinase: MNU24_03010.
2-Hydroxybutanoic acid <=> 2-Oxobutanoate. 2-Hydroxybutanoic acid + NAD+ <=> 2-Oxobutanoate + NADH + H+ (R01000, EC 1.1.1.27). Catalysed by L-lactate dehydrogenase: MNU24_02510.
